Araip.TE0TX targets
Arachis ipaensis, PlantRegMap

Method: promoter motif matches that lie in conserved elements or pass the FunTFBS conservation filter

Targets with a functional binding site (FunTFBS) (24):
Araip.YMK23, Araip.S49NH, Araip.X4VWJ, Araip.I6QZR, Araip.J5068, Araip.NJT44, Araip.4R2IW, Araip.D4GZ4, Araip.0LD47, Araip.M55WG, Araip.UVF95, Araip.9H7E4, Araip.WAG44, Araip.UP5D4, Araip.B7HUI, Araip.29N7Y, Araip.GR90Y, Araip.VT2PQ, Araip.1J549, Araip.F2H9Y, Araip.E3USN, Araip.M6WYG, Araip.MW4Q1, Araip.HUQ8Q

Targets with a motif in a conserved element (219):
Araip.IZ69Y Araip.L0UD1 Araip.P4Q4E Araip.X6QYG Araip.MFC9D Araip.C56BZ Araip.PQA29 Araip.99VKT Araip.10BCN Araip.MZY1H Araip.EI66G Araip.ZJ8ZP Araip.B6JY4 Araip.08JRI Araip.MW2PE Araip.B52YR Araip.E96P9 Araip.DR0W7 Araip.VTK6Q Araip.156Q8 Araip.MAE3X Araip.3V6WV Araip.5HA3E Araip.9C7IM Araip.C397D
Araip.4JD5D Araip.RL2FG Araip.0HH31 Araip.U7YYH Araip.BLV36 Araip.H101I Araip.913KX Araip.YX1UI Araip.1D0VV Araip.PCB4M Araip.N7P6W Araip.F1N88 Araip.QU01Y Araip.VZ3CT Araip.7X8JK Araip.F6UPB Araip.AWM0X Araip.RA93N Araip.K6RJH Araip.NX83U Araip.V8ZXN Araip.U5BY6 Araip.XE5HE Araip.H1VBH Araip.914CH
Araip.NI7F5 Araip.V4AAD Araip.X4GRJ Araip.29FD2 Araip.E2I7B Araip.R5FYB Araip.4M5TN Araip.AR8NT Araip.UR5GQ Araip.53007 Araip.P2X4L Araip.C7PJE Araip.0PS9V Araip.8WN7N Araip.18UE9 Araip.P42EJ Araip.9F9R6 Araip.BSL13 Araip.VBS8C Araip.TLL5M Araip.LC3XS Araip.G9776 Araip.A1DLA Araip.EWB8P Araip.N79HS
Araip.JX6GK Araip.CY2HW Araip.31H00 Araip.15WVM Araip.UX8V6 Araip.K4CFG Araip.F0NH9 Araip.T1BG2 Araip.75B8T Araip.1G88E Araip.K5VKJ Araip.29G0V Araip.4B4S7 Araip.Y64TL Araip.DB623 Araip.Q8ZS3 Araip.MMA9E Araip.20HX5 Araip.I3NGD Araip.62EH4 Araip.7J8JT Araip.S7472 Araip.M1KE3 Araip.XC4CW Araip.WM59G
Araip.M09FU Araip.12IR2 Araip.HD6HE Araip.I1815 Araip.T8U1E Araip.M4UMJ Araip.RM4DX Araip.D5AHW Araip.EN4UY Araip.6I0UC Araip.MEU6J Araip.6K7BL Araip.021C3 Araip.37Y7U Araip.L2HMX Araip.2YU2H Araip.6A4TW Araip.SM2A7 Araip.VRE44 Araip.JJ8XP Araip.KUX8J Araip.7Y0PA Araip.BGH5X Araip.N7Q6C Araip.N38KY
Araip.IVP6L Araip.5Q91Q Araip.GJX2W Araip.XS0WA Araip.BVG6R Araip.NCE8R Araip.T8GFR Araip.TS9K6 Araip.993UZ Araip.KF4YH Araip.W7S85 Araip.E1YJ7 Araip.T1NAP Araip.8G6TI Araip.PBT3B Araip.0E20A Araip.H8LGQ Araip.GP33L Araip.K9ABC Araip.Q6AU7 Araip.T7AEY Araip.JQ4TL Araip.L3H88 Araip.V99DX Araip.CFU6K
Araip.61LF7 Araip.K7CHB Araip.N272T Araip.054KN Araip.TN1HS Araip.B4VYR Araip.JS7DG Araip.D8XCD Araip.MS6UX Araip.F50TT Araip.2TH5J Araip.W5PUF Araip.Q0YYQ Araip.BEV83 Araip.UP04B Araip.NJ2E3 Araip.B8YGG Araip.ZDT79 Araip.8ZH5X Araip.T32GT Araip.C70HN Araip.89KHI Araip.GVP17 Araip.9GG4H Araip.FZ3D1
Araip.VZ2ZS Araip.I6WBX Araip.TXC1J Araip.VES4J Araip.GGN5E Araip.ESP4F Araip.LS3Z2 Araip.HL18M Araip.G2FC5 Araip.8F6W2 Araip.9U1PK Araip.4X4MZ Araip.CK179 Araip.K9U7W Araip.R9GV6 Araip.I0RG1 Araip.10EAW Araip.TP9L0 Araip.5EW8S Araip.9Y5MC Araip.2T5Q6 Araip.E58R7 Araip.H8AK6 Araip.QDF9I Araip.5SE4P
Araip.KLV48 Araip.PMV3X Araip.K1MSZ Araip.W08NK Araip.YJ3X7 Araip.37R5L Araip.7BC7I Araip.SBB73 Araip.U3PCH Araip.DRI69 Araip.T2VEW Araip.K8VV6 Araip.0C5SJ Araip.Q806M Araip.S0CWL Araip.JTV7J Araip.9M3H2 Araip.PQX5S Araip.X6JFG
